Root structure development

Organism: Oryza brachyantha
Source: Plant Reactome R-OBR-9640032; GO: root development (GO:0048364)

Inferred computationally, by protein orthology, from the curated rice pathway; names of forms and residue numbers follow that pathway's proteins.

Part of: Vegetative structure development
Child pathways:
- Development of root hair
- Primary root development
- Crown root development
- Lateral root development
- Root elongation

Participating genes (sub-pathways included) (35): GATB, LOC102699789, LOC102702542, LOC102708847, LOC102709287, LOC102710074, LOC102710439, LOC102711038, LOC102711753, LOC102711944, LOC102712141, LOC102713175, LOC102713923, LOC102714032, LOC102716765, LOC102716984, LOC102717837, OB01G18840, OB01G40150, OB01G45130, OB01G46500, OB01G49020, OB01G49150, OB02G23330, OB02G28370, OB02G42070, OB0313G10010, OB03G34660, OB04G24640, OB05G13370, OB05G22940, OB05G35460, OB06G13300, OB09G21190, OB10G26850